GDP-alpha-D-mannose biosynthesis in Gordonia phthalatica

Class: Nucleotide-sugar biosynthesis. Proteins placed by automatic annotation (unreviewed entries).

Other members. Genes: ACH46_08960 (A0A0N9NFY4)
